A KEGG organism pathway
Organism: Condylostylus longicornis (Eukaryotes > Animals > Insects > Diptera)
Projected from a reference pathway through KEGG orthologs, so not all of it need apply to this organism.

## Reaction sequence 1
Step 1: D-Fructose 6-phosphate => D-Glucosamine 6-phosphate. L-Glutamine + D-Fructose 6-phosphate <=> L-Glutamate + D-Glucosamine 6-phosphate (R00768, EC 2.6.1.16). Catalysed by glutamine---fructose-6-phosphate transaminase (isomerizing): 129613800.
Step 2: D-Glucosamine 6-phosphate => N-Acetyl-D-glucosamine 6-phosphate. Acetyl-CoA + D-Glucosamine 6-phosphate <=> CoA + N-Acetyl-D-glucosamine 6-phosphate (R02058, EC 2.3.1.4). Catalysed by glucosamine-phosphate N-acetyltransferase: Gnpnat (129611698).
Step 3: N-Acetyl-D-glucosamine 6-phosphate <=> N-Acetyl-alpha-D-glucosamine 1-phosphate (R08193, EC 5.4.2.3). Catalysed by phosphoacetylglucosamine mutase: nst (129609049).
Step 4: N-Acetyl-alpha-D-glucosamine 1-phosphate => UDP-N-acetyl-alpha-D-glucosamine. UTP + N-Acetyl-alpha-D-glucosamine 1-phosphate <=> Diphosphate + UDP-N-acetyl-alpha-D-glucosamine (R00416, EC 2.7.7.23). Catalysed by UDP-N-acetylglucosamine/UDP-N-acetylgalactosamine diphosphorylase: mmy (129611443).

## Reaction sequence 2
Step 1: alpha-D-Glucose => alpha-D-Glucose 6-phosphate. ATP + alpha-D-Glucose <=> ADP + alpha-D-Glucose 6-phosphate (R01786, EC 2.7.1.1). Catalysed by hexokinase: 129618381, Hex-A (129605395), 129615853, 129617848.
Step 2: alpha-D-Glucose 6-phosphate <=> D-Glucose 1-phosphate. D-Glucose 1-phosphate <=> alpha-D-Glucose 6-phosphate (R00959, EC 5.4.2.2). Catalysed by phosphoglucomutase: Pgm2a (129608276), Pgm1 (129612771).
Step 3: D-Glucose 1-phosphate <=> UDP-glucose. UTP + D-Glucose 1-phosphate <=> Diphosphate + UDP-glucose (R00289, EC 2.7.7.9). Catalysed by UTP--glucose-1-phosphate uridylyltransferase: UGP (129606962).

## Reaction sequence 3
Step 1: D-Mannose => D-Mannose 6-phosphate. ATP + D-Mannose <=> ADP + D-Mannose 6-phosphate (R01326, EC 2.7.1.1). Catalysed by hexokinase: 129618381, Hex-A, 129615853, 129617848.
Step 2: D-Mannose 6-phosphate <=> D-Mannose 1-phosphate (R01818, EC 5.4.2.8). Catalysed by phosphomannomutase: Pmm2 (129618591), 129617771.
Step 3: D-Mannose 1-phosphate <=> GDP-mannose. GTP + D-Mannose 1-phosphate <=> Diphosphate + GDP-mannose (R00885, EC 2.7.7.13). Catalysed by mannose-1-phosphate guanylyltransferase: Gmppb (129609606), Gmppa (129614124), 129616996.

## Reaction sequence 4
Step 1: alpha-D-Galactose => alpha-D-Galactose 1-phosphate. ATP + alpha-D-Galactose <=> ADP + alpha-D-Galactose 1-phosphate (R01092, EC 2.7.1.6). Catalysed by galactokinase: 129619108.
Step 2: alpha-D-Galactose 1-phosphate <=> UDP-alpha-D-galactose. UDP-glucose + alpha-D-Galactose 1-phosphate <=> D-Glucose 1-phosphate + UDP-alpha-D-galactose (R00955, EC 2.7.7.12). Catalysed by UDPglucose--hexose-1-phosphate uridylyltransferase: Galt (129607994).

## Reaction sequence 5 (genes listed for only part of it)
Step 1: UDP-glucose => UDP-glucuronate. UDP-glucose + H2O + 2 NAD+ <=> UDP-glucuronate + 2 NADH + 2 H+ (R00286, EC 1.1.1.22). Catalysed by UDPglucose 6-dehydrogenase: sgl (129610227), 129616838.
Step 2: UDP-glucuronate => UDP-D-xylose. UDP-glucuronate <=> UDP-D-xylose + CO2 (R01384, EC 4.1.1.35). Catalysed by UDP-glucuronate decarboxylase: Uxs (129605442).
Step 3: UDP-D-xylose <=> UDP-L-arabinose. Reaction R01473. No gene is listed for this step.

## Further reactions
* N-Acetyl-alpha-D-galactosamine 1-phosphate <=> UDP-N-acetyl-D-galactosamine. UTP + N-Acetyl-alpha-D-galactosamine 1-phosphate <=> Diphosphate + UDP-N-acetyl-D-galactosamine (R10183, EC 2.7.7.83). Catalysed by UDP-N-acetylglucosamine/UDP-N-acetylgalactosamine diphosphorylase: mmy.
* N-Acetyl-D-glucosamine => N-Acetyl-D-glucosamine 6-phosphate. ATP + N-Acetyl-D-glucosamine <=> ADP + N-Acetyl-D-glucosamine 6-phosphate (R01201, EC 2.7.1.59). Catalysed by N-acetylglucosamine kinase: 129614285.
* D-Fructose 6-phosphate <=> D-Mannose 6-phosphate. D-Mannose 6-phosphate <=> D-Fructose 6-phosphate (R00772, EC 5.3.1.8). Catalysed by mannose-6-phosphate isomerase: Mpi (129608830).
* UDP-glucose <=> UDP-alpha-D-galactose (R00291, EC 5.1.3.2). Catalysed by UDP-glucose 4-epimerase: 129616829, Gale (129606656).
* D-Glucosamine 6-phosphate => D-Fructose 6-phosphate. D-Glucosamine 6-phosphate + H2O <=> D-Fructose 6-phosphate + Ammonia (R00765, EC 3.5.99.6). Catalysed by glucosamine-6-phosphate deaminase: Oscillin (129615476).
* UDP-N-acetyl-alpha-D-glucosamine => Chitin. UDP-N-acetyl-alpha-D-glucosamine + Chitin <=> UDP + Chitin (R02335, EC 2.4.1.16). Catalysed by chitin synthase: Chs2 (129610475), kkv (129610624).
* Chitin => N-Acetyl-D-glucosamine. Chitin + H2O <=> N-Acetyl-D-glucosamine + Chitin (R01206, EC 3.2.1.14). Catalysed by chitinase: Cht11 (129618698), 129607408, 129607478, 129607479, 129619275, Cht2 (129610190), 129619288, 129619316, 129619319, 129619320, 129610866, 129610867, Cht7 (129613892), 129614496, 129615180, 129616035, 129606143.
* N-Acetyl-D-glucosamine 6-phosphate => D-Glucosamine 6-phosphate. N-Acetyl-D-glucosamine 6-phosphate + H2O <=> D-Glucosamine 6-phosphate + Acetate (R02059, EC 3.5.1.25). Catalysed by N-acetylglucosamine-6-phosphate deacetylase: 129605262.
* D-Glucosamine => D-Glucosamine 6-phosphate. ATP + D-Glucosamine <=> ADP + D-Glucosamine 6-phosphate (R01961, EC 2.7.1.1). Catalysed by hexokinase: 129618381, Hex-A, 129615853, 129617848.
* Chitin => Chitobiose. Chitin + H2O <=> Chitobiose + Chitin (R02334, EC 3.2.1.14). Catalysed by chitinase: Cht11, 129607408, 129607478, 129607479, 129619275, Cht2, 129619288, 129619316, 129619319, 129619320, 129610866, 129610867, Cht7, 129614496, 129615180, 129616035, 129606143.
* Chitobiose => N-Acetyl-D-glucosamine. Chitobiose + H2O <=> 2 N-Acetyl-D-glucosamine (R00022, EC 3.2.1.52). Catalysed by hexosaminidase: Hexo2 (129618857), 129606088, 129612909, 129606231.
* alpha-D-Glucose 6-phosphate <=> beta-D-Fructose 6-phosphate (R02740, EC 5.3.1.9). Catalysed by glucose-6-phosphate isomerase: Pgi (129613417), 129617137.
* alpha-D-Glucose 6-phosphate <=> D-Fructose 6-phosphate (R13199, EC 5.3.1.9). Catalysed by glucose-6-phosphate isomerase: Pgi, 129617137.
* GDP-L-fucose <=> GDP-4-dehydro-6-deoxy-D-mannose. GDP-L-fucose + NADP+ <=> GDP-4-dehydro-6-deoxy-D-mannose + NADPH + H+ (R05692, EC 1.1.1.271). Catalysed by GDP-L-fucose synthase: Gmer (129617267).
* D-Fructose => D-Fructose 6-phosphate. ATP + D-Fructose <=> ADP + D-Fructose 6-phosphate (R00760, EC 2.7.1.1). Catalysed by hexokinase: 129618381, Hex-A, 129615853, 129617848.
* N-Acetyl-D-galactosamine => N-Acetyl-alpha-D-galactosamine 1-phosphate. N-Acetyl-D-galactosamine + ATP <=> N-Acetyl-alpha-D-galactosamine 1-phosphate + ADP (R08967, EC 2.7.1.157). Catalysed by N-acetylgalactosamine kinase: Galk (129612799).

## Other genes on the map
* NANS (129606515): sialic acid synthase [K05304; EC 2.5.1.56, 2.5.1.57, 2.5.1.132]
* 129607067: N-acylneuraminate-9-phosphatase [K01097; EC 3.1.3.29]
* 129612470: N-acetylneuraminate lyase A-like [K01639; EC 4.1.3.3]
* Csas (129615156): N-acylneuraminate cytidylyltransferase [K21749; EC 2.7.7.43, 2.7.7.92]
* 129605193: NADH-cytochrome b5 reductase-like [K00326; EC 1.6.2.2]
* 129614896: NADH-cytochrome b5 reductase 3 isoform X1 [K00326; EC 1.6.2.2]
* 129606346: cytochrome b5 reductase 4 [K00326; EC 1.6.2.2]
* 129617259: NADH-cytochrome b5 reductase 3-like [K00326; EC 1.6.2.2]
* Gmd (129606874): GDP-mannose 4,6 dehydratase [K01711; EC 4.2.1.47]

The pathway described above: Amino sugar and nucleotide sugar metabolism - Condylostylus longicornis
KEGG pathway clon00520
Class: Metabolism > Glycan biosynthesis and metabolism

## Modules complete in this genome
* UDP-Glc biosynthesis, Glc => UDP-Glc (M00549)
* UDP-Gal biosynthesis, Gal => UDP-Gal (M00554)
* UDP-GlcNAc biosynthesis, eukaryotes, Fru-6P => UDP-GlcNAc (M00892)
* UDP-GlcNAc biosynthesis, GlcNAc => UDP-GlcNAc (M01003)
* GDP-Man biosynthesis, Man => GDP-Man (M01015)
* GDP-Man biosynthesis, Fru-6P => GDP-Man (M01000)
